Pathway: Phenylalanine, tyrosine and tryptophan biosynthesis - Marinivivus vitaminiproducens
KEGG pathway mvp00400
Organism: Marinivivus vitaminiproducens (Prokaryotes > Bacteria > Alphaproteobacteria > Marinivivus)
Projected from a reference pathway through KEGG orthologs, so not all of it need apply to this organism.
Only part of this genome's gene assignments is listed here.
Class: Metabolism > Amino acid metabolism

Reactions
  Phenylpyruvate <=> L-Phenylalanine. L-Phenylalanine + 2-Oxoglutarate <=> Phenylpyruvate + L-Glutamate (R00694, EC 2.6.1.9). Catalysed by histidinol-phosphate aminotransferase: hisC (P4R82_20155).
  3-(4-Hydroxyphenyl)pyruvate <=> L-Tyrosine. L-Tyrosine + 2-Oxoglutarate <=> 3-(4-Hydroxyphenyl)pyruvate + L-Glutamate (R00734, EC 2.6.1.9). Catalysed by histidinol-phosphate aminotransferase: hisC.
